Cellular respiration > oxidative phosphorylation > cytochrome c reductase complex > component QCR7
Setaria italica, MapMan bin assignment (PLAZA 5.0)

Identifier: 2.4.3.6
Parent bin: Cellular respiration > oxidative phosphorylation > cytochrome c reductase complex

Genes assigned to this bin (3):
- Seita.2G078000
- Seita.9G046000
- Seita.9G046200
